Other glycan degradation - Syntrophobotulus glycolicus
KEGG pathway sgy00511
Organism: Syntrophobotulus glycolicus (Prokaryotes > Bacteria > Clostridia > Syntrophobotulus)
The steps and any description are KEGG's general ones. This genome's genes are matched to them by orthology.
Class: Metabolism > Glycan biosynthesis and metabolism

[Genes]
- Sgly_0636: beta-galactosidase/beta-glucuronidase-like protein [K01190; EC 3.2.1.23]
